Organism: Rattus norvegicus (translated from human by orthology)
Evidence: text mining, prediction, high-throughput screens or automatic expansion of pathway diagrams; not curated as such by hand

Text-mined or predicted regulation:
- D3ZGG0 induces transcription of [this gene product] [ExTRI; PMID 19171649]
- Esr1 regulates transcription of [this gene product] [HTRIdb, PAZAR, DoRothEA confidence D; PMID 18414489]
- Thra (Thyroid hormone receptor alpha) induces transcription of [this gene product] [ExTRI; PMID 19171649]
- Transcription factors without a cited paper, each regulates transcription of [this gene product]: A0A8I5ZMQ8, A6IHU9, Egr1, Gata3, Hnf4a, Mitf, Prdm14, Tfap2c [PAZAR, DoRothEA confidence D]; Ascl1, Etv6 [ReMap, DoRothEA confidence D]

Target: Kcnd3
Identifier: A0A0G2JSN5